A KEGG organism pathway
Organism: Ptychodera flava (Eukaryotes > Animals > other Deuterostomes > Hemichordates)
The steps and any description are KEGG's general ones. This genome's genes are matched to them by orthology.

## Reactions
2-Aminoethylphosphonate => CMP-2-aminoethylphosphonate. CTP + 2-Aminoethylphosphonate <=> Diphosphate + CMP-2-aminoethylphosphonate (R04247, EC 2.7.7.14). Catalysed by ethanolamine-phosphate cytidylyltransferase: 139151742.
CMP-2-aminoethylphosphonate => Diacylglyceryl-2-aminoethylphosphonate. CMP-2-aminoethylphosphonate + 1,2-Diacyl-sn-glycerol <=> CMP + Diacylglyceryl-2-aminoethylphosphonate (R04920, EC 2.7.8.1). Catalysed by ethanolaminephosphotransferase: 139134040; choline/ethanolamine phosphotransferase: 139138539, 139141900, 139142155, 139147976.
N-Trimethyl-2-aminoethylphosphonate => CMP-N-trimethyl-2-aminoethylphosphonate. CTP + N-Trimethyl-2-aminoethylphosphonate <=> Diphosphate + CMP-N-trimethyl-2-aminoethylphosphonate (R02590, EC 2.7.7.15). Catalysed by choline-phosphate cytidylyltransferase: 139119244.
CMP-N-trimethyl-2-aminoethylphosphonate => Diacylglyceryl-N-trimethyl-2-aminoethylphosphonate. CMP-N-trimethyl-2-aminoethylphosphonate + 1,2-Diacyl-sn-glycerol <=> CMP + Diacylglyceryl-N-trimethyl-2-aminoethylphosphonate (R04922, EC 2.7.8.2). Catalysed by choline/ethanolamine phosphotransferase: 139138539, 139141900, 139142155, 139147976.

Name of this pathway: Phosphonate and phosphinate metabolism - Ptychodera flava
KEGG pathway pfll00440
Class: Metabolism > Metabolism of other amino acids
